Organism: Marchantia polymorpha
Source: MapMan bin assignment (PLAZA 5.0)

Genes assigned to this bin (3):
- Mapoly0011s0205
- Mapoly0018s0001
- MapolyY_B0005

MapMan bin: RNA biosynthesis > transcriptional regulation > transcription factor (HSF)
Identifier: 15.5.13
Parent bin: RNA biosynthesis > transcriptional regulation
